Pathway: Fatty acid degradation - Streptomyces viridifaciens
KEGG pathway svr00071
Organism: Streptomyces viridifaciens (Prokaryotes > Bacteria > Actinomycetota > Streptomyces)
The steps and any description are KEGG's general ones. This genome's genes are matched to them by orthology.
Class: Metabolism > Lipid metabolism

beta-Oxidation (module M00087, complete in this genome):
1. Palmitoyl-CoA => trans-Hexadec-2-enoyl-CoA. Palmitoyl-CoA + FAD <=> trans-Hexadec-2-enoyl-CoA + FADH2 (R01279, EC 1.3.8.7, 1.3.8.8). Catalysed by acyl-CoA dehydrogenase: CP971_06645, CP971_30800; long-chain-acyl-CoA dehydrogenase: CP971_18270, CP971_25980.
2. trans-Hexadec-2-enoyl-CoA <=> (S)-3-Hydroxyhexadecanoyl-CoA. (S)-3-Hydroxyhexadecanoyl-CoA <=> trans-Hexadec-2-enoyl-CoA + H2O (R04738, EC 4.2.1.17). Catalysed by enoyl-CoA hydratase: CP971_06685; 3-hydroxyacyl-CoA dehydrogenase / enoyl-CoA hydratase / 3-hydroxybutyryl-CoA epimerase: CP971_25990.
3. (S)-3-Hydroxyhexadecanoyl-CoA <=> 3-Oxopalmitoyl-CoA. (S)-3-Hydroxyhexadecanoyl-CoA + NAD+ <=> 3-Oxopalmitoyl-CoA + NADH + H+ (R04737, EC 1.1.1.35). Catalysed by 3-hydroxyacyl-CoA dehydrogenase / enoyl-CoA hydratase / 3-hydroxybutyryl-CoA epimerase: CP971_25990.
4. 3-Oxopalmitoyl-CoA <=> Tetradecanoyl-CoA + Acetyl-CoA. Tetradecanoyl-CoA + Acetyl-CoA <=> CoA + 3-Oxopalmitoyl-CoA (R03991, EC 2.3.1.16). Catalysed by acetyl-CoA acyltransferase: CP971_09640.
5. Tetradecanoyl-CoA => trans-Tetradec-2-enoyl-CoA. Tetradecanoyl-CoA + FAD <=> trans-Tetradec-2-enoyl-CoA + FADH2 (R03990, EC 1.3.8.7, 1.3.8.8). Catalysed by acyl-CoA dehydrogenase: CP971_06645, CP971_30800; long-chain-acyl-CoA dehydrogenase: CP971_18270, CP971_25980.
6. trans-Tetradec-2-enoyl-CoA <=> (S)-3-Hydroxytetradecanoyl-CoA. (S)-3-Hydroxytetradecanoyl-CoA <=> trans-Tetradec-2-enoyl-CoA + H2O (R04740, EC 4.2.1.17). Catalysed by enoyl-CoA hydratase: CP971_06685; 3-hydroxyacyl-CoA dehydrogenase / enoyl-CoA hydratase / 3-hydroxybutyryl-CoA epimerase: CP971_25990.
7. (S)-3-Hydroxytetradecanoyl-CoA <=> 3-Oxotetradecanoyl-CoA. (S)-3-Hydroxytetradecanoyl-CoA + NAD+ <=> 3-Oxotetradecanoyl-CoA + NADH (R04739, EC 1.1.1.35). Catalysed by 3-hydroxyacyl-CoA dehydrogenase / enoyl-CoA hydratase / 3-hydroxybutyryl-CoA epimerase: CP971_25990.
8. 3-Oxotetradecanoyl-CoA <=> Lauroyl-CoA + Acetyl-CoA. Lauroyl-CoA + Acetyl-CoA <=> CoA + 3-Oxotetradecanoyl-CoA (R03858, EC 2.3.1.16). Catalysed by acetyl-CoA acyltransferase: CP971_09640.
9. Lauroyl-CoA => 2-trans-Dodecenoyl-CoA. Lauroyl-CoA + FAD <=> 2-trans-Dodecenoyl-CoA + FADH2 (R03857, EC 1.3.8.7, 1.3.8.8). Catalysed by acyl-CoA dehydrogenase: CP971_06645, CP971_30800; long-chain-acyl-CoA dehydrogenase: CP971_18270, CP971_25980.
10. 2-trans-Dodecenoyl-CoA <=> (S)-3-Hydroxydodecanoyl-CoA. (S)-3-Hydroxydodecanoyl-CoA <=> 2-trans-Dodecenoyl-CoA + H2O (R04170, EC 4.2.1.17). Catalysed by enoyl-CoA hydratase: CP971_06685; 3-hydroxyacyl-CoA dehydrogenase / enoyl-CoA hydratase / 3-hydroxybutyryl-CoA epimerase: CP971_25990.
11. (S)-3-Hydroxydodecanoyl-CoA <=> 3-Oxododecanoyl-CoA. (S)-3-Hydroxydodecanoyl-CoA + NAD+ <=> 3-Oxododecanoyl-CoA + NADH + H+ (R04741, EC 1.1.1.35). Catalysed by 3-hydroxyacyl-CoA dehydrogenase / enoyl-CoA hydratase / 3-hydroxybutyryl-CoA epimerase: CP971_25990.
12. 3-Oxododecanoyl-CoA <=> Decanoyl-CoA + Acetyl-CoA. Decanoyl-CoA + Acetyl-CoA <=> CoA + 3-Oxododecanoyl-CoA (R04742, EC 2.3.1.16). Catalysed by acetyl-CoA acyltransferase: CP971_09640.
13. Decanoyl-CoA => trans-Dec-2-enoyl-CoA. Decanoyl-CoA + FAD <=> trans-Dec-2-enoyl-CoA + FADH2 (R04754, EC 1.3.8.7, 1.3.8.8). Catalysed by acyl-CoA dehydrogenase: CP971_06645, CP971_30800; long-chain-acyl-CoA dehydrogenase: CP971_18270, CP971_25980.
14. trans-Dec-2-enoyl-CoA <=> (S)-Hydroxydecanoyl-CoA. (S)-Hydroxydecanoyl-CoA <=> trans-Dec-2-enoyl-CoA + H2O (R04744, EC 4.2.1.17). Catalysed by enoyl-CoA hydratase: CP971_06685; 3-hydroxyacyl-CoA dehydrogenase / enoyl-CoA hydratase / 3-hydroxybutyryl-CoA epimerase: CP971_25990.
15. (S)-Hydroxydecanoyl-CoA <=> 3-Oxodecanoyl-CoA. Reaction R04743. No gene is listed for this step.
16. 3-Oxodecanoyl-CoA <=> Octanoyl-CoA + Acetyl-CoA. Octanoyl-CoA + Acetyl-CoA <=> CoA + 3-Oxodecanoyl-CoA (R03778, EC 2.3.1.16). Catalysed by acetyl-CoA acyltransferase: CP971_09640.
17. Octanoyl-CoA => trans-Oct-2-enoyl-CoA. Octanoyl-CoA + FAD <=> trans-Oct-2-enoyl-CoA + FADH2 (R03777, EC 1.3.8.7, 1.3.8.8). Catalysed by acyl-CoA dehydrogenase: CP971_06645, CP971_30800; long-chain-acyl-CoA dehydrogenase: CP971_18270, CP971_25980.
18. trans-Oct-2-enoyl-CoA <=> (S)-3-Hydroxyoctanoyl-CoA. (S)-3-Hydroxyoctanoyl-CoA <=> trans-Oct-2-enoyl-CoA + H2O (R04746, EC 4.2.1.17). Catalysed by enoyl-CoA hydratase: CP971_06685; 3-hydroxyacyl-CoA dehydrogenase / enoyl-CoA hydratase / 3-hydroxybutyryl-CoA epimerase: CP971_25990.
19. (S)-3-Hydroxyoctanoyl-CoA <=> 3-Oxooctanoyl-CoA. (S)-3-Hydroxyoctanoyl-CoA + NAD+ <=> 3-Oxooctanoyl-CoA + NADH + H+ (R04745, EC 1.1.1.35). Catalysed by 3-hydroxyacyl-CoA dehydrogenase / enoyl-CoA hydratase / 3-hydroxybutyryl-CoA epimerase: CP971_25990.
20. 3-Oxooctanoyl-CoA <=> Hexanoyl-CoA + Acetyl-CoA. Hexanoyl-CoA + Acetyl-CoA <=> CoA + 3-Oxooctanoyl-CoA (R04747, EC 2.3.1.16). Catalysed by acetyl-CoA acyltransferase: CP971_09640.
21. Hexanoyl-CoA => trans-Hex-2-enoyl-CoA. Hexanoyl-CoA + FAD <=> trans-Hex-2-enoyl-CoA + FADH2 (R04751, EC 1.3.8.7, 1.3.8.8). Catalysed by acyl-CoA dehydrogenase: CP971_06645, CP971_30800; long-chain-acyl-CoA dehydrogenase: CP971_18270, CP971_25980.
22. trans-Hex-2-enoyl-CoA <=> (S)-Hydroxyhexanoyl-CoA. (S)-Hydroxyhexanoyl-CoA <=> trans-Hex-2-enoyl-CoA + H2O (R04749, EC 4.2.1.17). Catalysed by enoyl-CoA hydratase: CP971_06685; 3-hydroxyacyl-CoA dehydrogenase / enoyl-CoA hydratase / 3-hydroxybutyryl-CoA epimerase: CP971_25990.
23. (S)-Hydroxyhexanoyl-CoA <=> 3-Oxohexanoyl-CoA. (S)-Hydroxyhexanoyl-CoA + NAD+ <=> 3-Oxohexanoyl-CoA + NADH + H+ (R04748, EC 1.1.1.35). Catalysed by 3-hydroxyacyl-CoA dehydrogenase / enoyl-CoA hydratase / 3-hydroxybutyryl-CoA epimerase: CP971_25990.
24. 3-Oxohexanoyl-CoA <=> Butanoyl-CoA + Acetyl-CoA. Acetyl-CoA + Butanoyl-CoA <=> CoA + 3-Oxohexanoyl-CoA (R01177, EC 2.3.1.16, 2.3.1.9). Catalysed by acetyl-CoA C-acetyltransferase: CP971_11795, CP971_13340, CP971_25985; acetyl-CoA acyltransferase: CP971_09640.
25. Butanoyl-CoA => Crotonoyl-CoA. Butanoyl-CoA + FAD <=> FADH2 + Crotonoyl-CoA (R01175, EC 1.3.8.7). Catalysed by acyl-CoA dehydrogenase: CP971_06645, CP971_30800.
26. Crotonoyl-CoA <=> (S)-3-Hydroxybutanoyl-CoA. (S)-3-Hydroxybutanoyl-CoA <=> Crotonoyl-CoA + H2O (R03026, EC 4.2.1.17). Catalysed by enoyl-CoA hydratase: CP971_06685; 3-hydroxyacyl-CoA dehydrogenase / enoyl-CoA hydratase / 3-hydroxybutyryl-CoA epimerase: CP971_25990.
27. (S)-3-Hydroxybutanoyl-CoA <=> Acetoacetyl-CoA. (S)-3-Hydroxybutanoyl-CoA + NAD+ <=> Acetoacetyl-CoA + NADH + H+ (R01975, EC 1.1.1.35). Catalysed by 3-hydroxyacyl-CoA dehydrogenase / enoyl-CoA hydratase / 3-hydroxybutyryl-CoA epimerase: CP971_25990.
28. Acetoacetyl-CoA <=> Acetyl-CoA. 2 Acetyl-CoA <=> CoA + Acetoacetyl-CoA (R00238, EC 2.3.1.16, 2.3.1.9). Catalysed by acetyl-CoA C-acetyltransferase: CP971_11795, CP971_13340, CP971_25985; acetyl-CoA acyltransferase: CP971_09640.

Further reactions:
* Hexadecanoic acid <=> Palmitoyl-CoA. ATP + Hexadecanoic acid + CoA <=> AMP + Palmitoyl-CoA + Diphosphate (R01280, EC 6.2.1.3). Catalysed by long-chain-fatty-acid---CoA ligase: CP971_02440, CP971_06025, CP971_22800, CP971_23985, CP971_24440, CP971_29855.
* (S)-3-Hydroxybutanoyl-CoA <=> (R)-3-Hydroxybutanoyl-CoA (R03276, EC 5.1.2.3). Catalysed by 3-hydroxyacyl-CoA dehydrogenase / enoyl-CoA hydratase / 3-hydroxybutyryl-CoA epimerase: CP971_25990.
* Glutaryl-CoA => Crotonoyl-CoA. Glutaryl-CoA + FAD <=> FADH2 + Crotonoyl-CoA + CO2 (R02487, EC 1.3.8.6). Catalysed by glutaryl-CoA dehydrogenase: CP971_02455, CP971_06590.
* Primary alcohol <=> Aldehyde. Primary alcohol + NAD+ <=> Aldehyde + NADH + H+ (R00623, EC 1.1.1.1). Catalysed by S-(hydroxymethyl)glutathione dehydrogenase / alcohol dehydrogenase: CP971_23750; acetaldehyde dehydrogenase / alcohol dehydrogenase: CP971_01255.
* Aldehyde <=> Fatty acid. Aldehyde + NAD+ + H2O <=> Fatty acid + NADH + H+ (R00631, EC 1.2.1.3). Catalysed by aldehyde dehydrogenase (NAD+): CP971_09990, CP971_20365, CP971_24980.
* Oxidized rubredoxin => Reduced rubredoxin. 2 Reduced rubredoxin + NAD+ + H+ <=> 2 Oxidized rubredoxin + NADH (R02000, EC 1.18.1.3). Catalysed by 3-phenylpropionate/trans-cinnamate dioxygenase ferredoxin reductase component: CP971_02415, CP971_24540.

Modules complete in this genome:
* beta-Oxidation, acyl-CoA synthesis (M00086)
* beta-Oxidation (M00087)
